N(7)-methylguanine-tRNA biosynthesis in Meinhardsimonia xiamenensis

Class: tRNA modification. Proteins placed by automatic annotation (unreviewed entries).

Member: tRNA (guanine(46)-N(7))-methyltransferase (EC 2.1.1.33). Genes: trmB (SAMN05216257_10380, A0A1G9CEW5)
  guanosine(46) in tRNA + S-adenosyl-L-methionine = N(7)-methylguanosine(46) in tRNA + S-adenosyl-L-homocysteine [RHEA:42708]
